XMP biosynthesis via de novo pathway in Antrihabitans cavernicola

Class: Purine metabolism. Proteins placed by automatic annotation (unreviewed entries).

Sub-pathway: XMP from IMP
Step 1 of 1: IMP dehydrogenase (EC 1.1.1.205). Genes: guaB (FOY51_13740, A0A5A7SE61)
  IMP + NAD(+) + H2O = XMP + NADH + H(+) [RHEA:11708]
